Pathway: Naphthalene degradation - Duganella dendranthematis
KEGG pathway dug00626
Organism: Duganella dendranthematis (Prokaryotes > Bacteria > Betaproteobacteria > Duganella)
Projected from a reference pathway through KEGG orthologs, so not all of it need apply to this organism.
Class: Metabolism > Xenobiotics biodegradation and metabolism

Reactions
* 1-Hydroxymethylnaphthalene => 1-Naphthaldehyde. 1-Hydroxymethylnaphthalene + NAD+ <=> 1-Naphthaldehyde + NADH + H+ (R06917, EC 1.1.1.1). Catalysed by S-(hydroxymethyl)glutathione dehydrogenase / alcohol dehydrogenase: HH213_15805, HH213_25935.
* (2-Naphthyl)methanol => 2-Naphthaldehyde. (2-Naphthyl)methanol + NAD+ <=> 2-Naphthaldehyde + NADH + H+ (R06927, EC 1.1.1.1). Catalysed by S-(hydroxymethyl)glutathione dehydrogenase / alcohol dehydrogenase: HH213_15805, HH213_25935.
